EIF5A hypusination in Chytriomyces confervae

Class: Protein modification. Proteins placed by automatic annotation (unreviewed entries).

Member: deoxyhypusine monooxygenase (EC 1.14.99.29). Genes: LIA1 (CcCBS67573_g05551, A0A507FA21)
  [eIF5A protein]-deoxyhypusine + AH2 + O2 = [eIF5A protein]-hypusine + A + H2O [RHEA:14101]
